Organism: Pseudorhizobium flavum. Proteins placed by automatic annotation (unreviewed entries).

Sub-pathway: CMP-3-deoxy-D-manno-octulosonate from 3-deoxy-D-manno-octulosonate and CTP
Step 1 of 1: 3-deoxy-manno-octulosonate cytidylyltransferase (EC 2.7.7.38). Genes: kdsB (HNQ75_002428, A0A7W9YYR0)
  3-deoxy-alpha-D-manno-oct-2-ulosonate + CTP = CMP-3-deoxy-beta-D-manno-octulosonate + diphosphate [RHEA:23448]

Pathway: CMP-3-deoxy-D-manno-octulosonate biosynthesis (nucleotide-sugar biosynthesis) in Pseudorhizobium flavum.
